Clusters of the STRING functional association network
Organism: Ixodes scapularis

D-Arginine and D-ornithine metabolism, and Succinyltransferase activity: B7P2T9_IXOSC, B7PJE1_IXOSC, B7PLR1_IXOSC, B7PXN7_IXOSC, B7Q1B4_IXOSC, B7Q2V4_IXOSC
FAD dependent oxidoreductase, and NAD(P)H oxidase H2O2-forming activity: B7P3P7_IXOSC, B7PI83_IXOSC, B7PLJ7_IXOSC, B7PLJ8_IXOSC, B7Q0B1_IXOSC, B7Q332_IXOSC, B7Q334_IXOSC, B7Q3J3_IXOSC, B7Q5F1_IXOSC, B7QB84_IXOSC, B7QKK4_IXOSC
S-adenosylmethionine cycle, and D-amino-acid oxidase activity: B7Q0B1_IXOSC, B7Q334_IXOSC, B7Q5F1_IXOSC, B7QB84_IXOSC, B7QKK4_IXOSC
NAD(P)H oxidase H2O2-forming activity, and Creatinase, N-terminal: B7PI83_IXOSC, B7PLJ7_IXOSC, B7PLJ8_IXOSC, B7Q332_IXOSC, B7Q3J3_IXOSC
Sulfur amino acid metabolism, and Sulfur metabolism: B7P2U0_IXOSC, B7P3J8_IXOSC, B7P4Y1_IXOSC, B7P8C2_IXOSC, B7PCR2_IXOSC, B7PF92_IXOSC, B7PJM6_IXOSC, B7PQQ8_IXOSC, B7PQQ9_IXOSC, B7PU74_IXOSC, B7Q2S9_IXOSC, B7Q3D9_IXOSC, B7QG89_IXOSC, B7QIU5_IXOSC, B7QJ62_IXOSC, B7QJL4_IXOSC, B7QLV1_IXOSC, Q5S1X3_IXOSC
Cysteine and methionine metabolism: B7P2U0_IXOSC, B7P4Y1_IXOSC, B7PCR2_IXOSC, B7PJM6_IXOSC, B7PQQ8_IXOSC, B7PQQ9_IXOSC, B7PU74_IXOSC, B7Q2S9_IXOSC, B7QG89_IXOSC, B7QIU5_IXOSC, B7QJ62_IXOSC, B7QLV1_IXOSC
Adenosylhomocysteinase-like, and Cysteine biosynthetic process: B7P2U0_IXOSC, B7P4Y1_IXOSC, B7PCR2_IXOSC, B7PU74_IXOSC, B7QJ62_IXOSC
Mixed, incl. Cysteine synthase/cystathionine beta-synthase, pyridoxal-phosphate attachment site, and SIS domain: B7P3J8_IXOSC, B7P8C2_IXOSC, B7PF92_IXOSC, B7Q3D9_IXOSC, B7QJL4_IXOSC, Q5S1X3_IXOSC
RutC-like superfamily, and Fatty acid alpha-oxidation: B7P4C9_IXOSC, B7PFN2_IXOSC, B7PFN3_IXOSC, B7PFN4_IXOSC, B7PLU4_IXOSC, B7PUC9_IXOSC, B7PVG0_IXOSC, B7Q1P6_IXOSC, B7Q8G9_IXOSC, B7QAL5_IXOSC, B7QB78_IXOSC, B7QB79_IXOSC, B7QCC7_IXOSC, B7QF76_IXOSC, B7QFD1_IXOSC, B7QGP4_IXOSC, B7QMS3_IXOSC
Fatty acid alpha-oxidation, and 2-iminobutanoate deaminase activity: B7P4C9_IXOSC, B7PFN2_IXOSC, B7PFN4_IXOSC, B7PUC9_IXOSC, B7PVG0_IXOSC, B7Q1P6_IXOSC, B7QB79_IXOSC, B7QCC7_IXOSC, B7QFD1_IXOSC, B7QGP4_IXOSC, B7QMS3_IXOSC
TPP-binding domain containing protein HACL1-like, and RidA family: B7P4C9_IXOSC, B7PFN2_IXOSC, B7PUC9_IXOSC, B7QCC7_IXOSC, B7QFD1_IXOSC
FMN hydroxy acid dehydrogenase domain, and Glyoxylate metabolic process: B7P3F0_IXOSC, B7P606_IXOSC, B7PB48_IXOSC, B7PC71_IXOSC, B7PE35_IXOSC, B7PHF8_IXOSC, B7PI59_IXOSC, B7PIA0_IXOSC, B7PJB9_IXOSC, B7PM49_IXOSC, B7PME7_IXOSC, B7PPQ8_IXOSC, B7PPV0_IXOSC, B7PRG6_IXOSC, B7PRH6_IXOSC, B7PV15_IXOSC, B7PY82_IXOSC, B7Q493_IXOSC, B7Q5F9_IXOSC, B7Q6L3_IXOSC, B7Q8N6_IXOSC, B7Q8W9_IXOSC, B7QA60_IXOSC, B7QAT8_IXOSC, B7QBY6_IXOSC, B7QD13_IXOSC, B7QEL2_IXOSC, B7QFP3_IXOSC, B7QIS7_IXOSC
FMN-dependent dehydrogenase, and Glyoxylate metabolic process: B7P3F0_IXOSC, B7PB48_IXOSC, B7PC71_IXOSC, B7PE35_IXOSC, B7PHF8_IXOSC, B7PI59_IXOSC, B7PJB9_IXOSC, B7PM49_IXOSC, B7PME7_IXOSC, B7PPV0_IXOSC, B7PRG6_IXOSC, B7PV15_IXOSC, B7QAT8_IXOSC, B7QEL2_IXOSC, B7QFP3_IXOSC
Glyoxylate metabolic process, and HAD-hyrolase-like: B7PB48_IXOSC, B7PC71_IXOSC, B7PE35_IXOSC, B7PJB9_IXOSC, B7PM49_IXOSC, B7PPV0_IXOSC, B7PRG6_IXOSC, B7PV15_IXOSC, B7QAT8_IXOSC, B7QFP3_IXOSC
Glyoxylate metabolic process: B7PB48_IXOSC, B7PC71_IXOSC, B7PPV0_IXOSC, B7PV15_IXOSC, B7QFP3_IXOSC
Mixed, incl. Aldehyde catabolic process, and Glyoxalase/fosfomycin resistance/dioxygenase domain: B7P606_IXOSC, B7PIA0_IXOSC, B7PRH6_IXOSC, B7PY82_IXOSC, B7Q5F9_IXOSC, B7Q6L3_IXOSC, B7Q8N6_IXOSC, B7Q8W9_IXOSC, B7QA60_IXOSC, B7QBY6_IXOSC, B7QD13_IXOSC, B7QIS7_IXOSC
Aldehyde catabolic process, and Glyoxalase/fosfomycin resistance/dioxygenase domain: B7PY82_IXOSC, B7Q5F9_IXOSC, B7Q8W9_IXOSC, B7QA60_IXOSC, B7QBY6_IXOSC, B7QD13_IXOSC, B7QIS7_IXOSC
Mixed, incl. Ornithine metabolic process, and Histidine catabolism: B7P0P9_IXOSC, B7P1E3_IXOSC, B7P6F6_IXOSC, B7P713_IXOSC, B7P882_IXOSC, B7P8C1_IXOSC, B7PA12_IXOSC, B7PIM5_IXOSC, B7PKH6_IXOSC, B7PKP8_IXOSC, B7PMU2_IXOSC, B7PN57_IXOSC, B7PNG6_IXOSC, B7PNZ7_IXOSC, B7PRW0_IXOSC, B7PST6_IXOSC, B7PSV1_IXOSC, B7PT93_IXOSC, B7PUB2_IXOSC, B7PUI7_IXOSC, B7PZG8_IXOSC, B7PZT2_IXOSC, B7Q096_IXOSC, B7Q0Y4_IXOSC, B7Q1Z4_IXOSC, B7Q3P2_IXOSC, B7Q456_IXOSC, B7Q5G1_IXOSC, B7Q8K1_IXOSC, B7Q902_IXOSC, B7QAS4_IXOSC, B7QBA1_IXOSC, B7QBL3_IXOSC, B7QBR7_IXOSC, B7QBR8_IXOSC, B7QBY7_IXOSC, B7QC80_IXOSC, B7QD44_IXOSC, B7QD45_IXOSC, B7QEE3_IXOSC, B7QHR2_IXOSC, B7QIK1_IXOSC, B7QIY4_IXOSC
Mixed, incl. Ornithine metabolic process, and Polyamine biosynthetic process: B7P1E3_IXOSC, B7P6F6_IXOSC, B7P713_IXOSC, B7P882_IXOSC, B7P8C1_IXOSC, B7PA12_IXOSC, B7PKH6_IXOSC, B7PKP8_IXOSC, B7PMU2_IXOSC, B7PN57_IXOSC, B7PNG6_IXOSC, B7PNZ7_IXOSC, B7PRW0_IXOSC, B7PST6_IXOSC, B7PSV1_IXOSC, B7PT93_IXOSC, B7PUB2_IXOSC, B7PUI7_IXOSC, B7PZG8_IXOSC, B7PZT2_IXOSC, B7Q096_IXOSC, B7Q0Y4_IXOSC, B7Q1Z4_IXOSC, B7Q3P2_IXOSC, B7Q5G1_IXOSC, B7Q8K1_IXOSC, B7Q902_IXOSC, B7QAS4_IXOSC, B7QBA1_IXOSC, B7QBR7_IXOSC, B7QBR8_IXOSC, B7QC80_IXOSC, B7QHR2_IXOSC, B7QIK1_IXOSC, B7QIY4_IXOSC
Ornithine metabolic process, and Polyamine biosynthetic process: B7P1E3_IXOSC, B7P713_IXOSC, B7P882_IXOSC, B7P8C1_IXOSC, B7PA12_IXOSC, B7PKH6_IXOSC, B7PKP8_IXOSC, B7PNG6_IXOSC, B7PNZ7_IXOSC, B7PRW0_IXOSC, B7PST6_IXOSC, B7PSV1_IXOSC, B7PUB2_IXOSC, B7PUI7_IXOSC, B7Q096_IXOSC, B7Q0Y4_IXOSC, B7Q1Z4_IXOSC, B7Q3P2_IXOSC, B7Q902_IXOSC, B7QBA1_IXOSC, B7QBR7_IXOSC, B7QBR8_IXOSC, B7QC80_IXOSC, B7QHR2_IXOSC, B7QIK1_IXOSC, B7QIY4_IXOSC
Ornithine metabolic process, and Spermidine metabolic process: B7P1E3_IXOSC, B7P713_IXOSC, B7P8C1_IXOSC, B7PA12_IXOSC, B7PKP8_IXOSC, B7PNZ7_IXOSC, B7PRW0_IXOSC, B7PST6_IXOSC, B7PSV1_IXOSC, B7PUB2_IXOSC, B7PUI7_IXOSC, B7Q096_IXOSC, B7Q0Y4_IXOSC, B7Q3P2_IXOSC, B7Q902_IXOSC, B7QBA1_IXOSC, B7QBR7_IXOSC, B7QBR8_IXOSC, B7QC80_IXOSC, B7QHR2_IXOSC, B7QIY4_IXOSC
Polyamine biosynthetic process, and Arginase: B7P1E3_IXOSC, B7PKP8_IXOSC, B7PNZ7_IXOSC, B7PRW0_IXOSC, B7PST6_IXOSC, B7PSV1_IXOSC, B7PUB2_IXOSC, B7Q0Y4_IXOSC, B7Q3P2_IXOSC, B7Q902_IXOSC, B7QBR7_IXOSC, B7QC80_IXOSC, B7QIY4_IXOSC
Arginase, and Orn/DAP/Arg decarboxylase 2, conserved site: B7P1E3_IXOSC, B7Q3P2_IXOSC, B7Q902_IXOSC, B7QBR7_IXOSC, B7QC80_IXOSC, B7QIY4_IXOSC
Polyamine biosynthesis, and Spermine biosynthetic process: B7PKP8_IXOSC, B7PNZ7_IXOSC, B7PRW0_IXOSC, B7PSV1_IXOSC, B7Q0Y4_IXOSC
Arginine metabolic process: B7P713_IXOSC, B7PA12_IXOSC, B7PUI7_IXOSC, B7Q096_IXOSC, B7QBR8_IXOSC, B7QHR2_IXOSC
Acylphosphatase, and Amino-acid betaine biosynthetic process: B7PMU2_IXOSC, B7PT93_IXOSC, B7PZG8_IXOSC, B7Q5G1_IXOSC, B7QAS4_IXOSC
Histidine catabolism, and Aromatic-L-amino-acid decarboxylase: B7PIM5_IXOSC, B7Q456_IXOSC, B7QBL3_IXOSC, B7QD44_IXOSC, B7QD45_IXOSC, B7QEE3_IXOSC
Iron-responsive element binding, and Response to ammonium ion: B7P6B0_IXOSC, B7P7F0_IXOSC, B7PGJ4_IXOSC, B7QKQ3_IXOSC, B7QKQ4_IXOSC
L-methionine salvage from methylthioadenosine: B7P478_IXOSC, B7PA55_IXOSC, B7PB32_IXOSC, B7PB33_IXOSC, B7PIM8_IXOSC, B7PQ91_IXOSC, B7QFP9_IXOSC, B7QFQ0_IXOSC, B7QGX1_IXOSC, B7QNV3_IXOSC
L-methionine salvage from methylthioadenosine: B7P478_IXOSC, B7PB32_IXOSC, B7PIM8_IXOSC, B7QFQ0_IXOSC, B7QNV3_IXOSC
Purine metabolism: B7P0S3_IXOSC, B7P150_IXOSC, B7P2B9_IXOSC, B7P459_IXOSC, B7P4Q8_IXOSC, B7P6S7_IXOSC, B7P7C8_IXOSC, B7P899_IXOSC, B7P8Z1_IXOSC, B7PAY2_IXOSC, B7PCI3_IXOSC, B7PGL2_IXOSC, B7PHR1_IXOSC, B7PHX7_IXOSC, B7PJJ3_IXOSC, B7PKN7_IXOSC, B7PL18_IXOSC, B7PLE8_IXOSC, B7PLP8_IXOSC, B7PTS0_IXOSC, B7PTS6_IXOSC, B7PV68_IXOSC, B7PW54_IXOSC, B7PWP7_IXOSC, B7PXA5_IXOSC, B7PXN3_IXOSC, B7PXV5_IXOSC, B7Q0D7_IXOSC, B7Q3A0_IXOSC, B7Q413_IXOSC, B7Q420_IXOSC, B7Q4K2_IXOSC, B7Q5M1_IXOSC, B7Q8U6_IXOSC, B7Q9G6_IXOSC, B7QB12_IXOSC, B7QBE4_IXOSC, B7QBR4_IXOSC, B7QDS6_IXOSC, B7QE95_IXOSC, B7QGF4_IXOSC, B7QHR7_IXOSC, B7QI36_IXOSC, B7QLC7_IXOSC, B7QLS8_IXOSC, B7QLY6_IXOSC, Q4PMA7_IXOSC
Purine metabolism: B7P0S3_IXOSC, B7P150_IXOSC, B7P4Q8_IXOSC, B7P7C8_IXOSC, B7PAY2_IXOSC, B7PHR1_IXOSC, B7PHX7_IXOSC, B7PKN7_IXOSC, B7PLE8_IXOSC, B7PLP8_IXOSC, B7PTS0_IXOSC, B7PV68_IXOSC, B7PW54_IXOSC, B7PWP7_IXOSC, B7PXA5_IXOSC, B7PXV5_IXOSC, B7Q413_IXOSC, B7Q8U6_IXOSC, B7Q9G6_IXOSC, B7QB12_IXOSC, B7QBE4_IXOSC, B7QBR4_IXOSC, B7QGF4_IXOSC, B7QI36_IXOSC, B7QLS8_IXOSC, Q4PMA7_IXOSC
Purine metabolism: B7P0S3_IXOSC, B7P150_IXOSC, B7P4Q8_IXOSC, B7P7C8_IXOSC, B7PAY2_IXOSC, B7PHR1_IXOSC, B7PKN7_IXOSC, B7PLE8_IXOSC, B7PTS0_IXOSC, B7PV68_IXOSC, B7PXA5_IXOSC, B7Q9G6_IXOSC, B7QBE4_IXOSC, B7QGF4_IXOSC, B7QI36_IXOSC, B7QLS8_IXOSC
Mixed, incl. Purine 5-nucleotidase, and Purine salvage: B7P150_IXOSC, B7P7C8_IXOSC, B7PAY2_IXOSC, B7PHR1_IXOSC, B7PKN7_IXOSC, B7PLE8_IXOSC, B7PTS0_IXOSC, B7Q9G6_IXOSC, B7QGF4_IXOSC, B7QLS8_IXOSC
Mixed, incl. NAD/GMP synthase, and Nucleotide metabolism: B7P7C8_IXOSC, B7PKN7_IXOSC, B7PTS0_IXOSC, B7Q9G6_IXOSC, B7QGF4_IXOSC
De novo AMP biosynthetic process, and MGS-like domain: B7P0S3_IXOSC, B7P4Q8_IXOSC, B7PV68_IXOSC, B7QBE4_IXOSC, B7QI36_IXOSC
3,5-cyclic-GMP phosphodiesterase activity, and Adenylate kinase activity: B7PHX7_IXOSC, B7PLP8_IXOSC, B7PW54_IXOSC, B7PWP7_IXOSC, B7PXV5_IXOSC, B7Q413_IXOSC, B7Q8U6_IXOSC, B7QB12_IXOSC, B7QBR4_IXOSC, Q4PMA7_IXOSC
AMP metabolic process, and Adenylate kinase isoenzyme 6: B7PHX7_IXOSC, B7PXV5_IXOSC, B7Q8U6_IXOSC, B7QB12_IXOSC, Q4PMA7_IXOSC
Interconversion of nucleotide di- and triphosphates, and Nucleoside diphosphate kinase: B7P2B9_IXOSC, B7P6S7_IXOSC, B7PCI3_IXOSC, B7PGL2_IXOSC, B7PTS6_IXOSC, B7Q0D7_IXOSC, B7Q3A0_IXOSC, B7Q420_IXOSC, B7Q4K2_IXOSC, B7Q5M1_IXOSC, B7QDS6_IXOSC, B7QE95_IXOSC, B7QLC7_IXOSC, B7QLY6_IXOSC
Nuclear microtubule, and Ribonucleoside-diphosphate reductase activity: B7PCI3_IXOSC, B7Q0D7_IXOSC, B7Q420_IXOSC, B7Q5M1_IXOSC, B7QE95_IXOSC, B7QLY6_IXOSC
